Protein homeostasis > ubiquitin-proteasome system > ubiquitin-fold protein conjugation > Cullin-based ubiquitylation complexes > SKP1-CUL1-FBX (SCF) E3 ubiquitin ligase complexes > F-BOX substrate adaptor activities > substrate adaptor (RAE-like)
Asparagus officinalis, MapMan bin assignment (PLAZA 5.0)

Identifier: 19.2.2.8.1.4.4
Parent bin: Protein homeostasis > ubiquitin-proteasome system > ubiquitin-fold protein conjugation > Cullin-based ubiquitylation complexes > SKP1-CUL1-FBX (SCF) E3 ubiquitin ligase complexes > F-BOX substrate adaptor activities

Genes assigned to this bin (1):
- evm.TU.AsparagusV1_02.2146.V1.1
